# Solute transport > carrier-mediated transport > APC superfamily > SulP family > sulfate transporter (SULTR)

Organism: Oryza sativa ssp. indica
Source: MapMan bin assignment (PLAZA 5.0)

Genes assigned to this bin (12):
- OsR498G0101455700.01
- OsR498G0101906500.01
- OsR498G0305263600.01
- OsR498G0305381800.01
- OsR498G0305382000.01
- OsR498G0305383900.01
- OsR498G0305385100.01
- OsR498G0409398000.01
- OsR498G0611611000.01
- OsR498G0816054900.01
- OsR498G0916781900.01
- OsR498G1018739300.01

Identifier: 24.2.3.1.1
Parent bin: Solute transport > carrier-mediated transport > APC superfamily > SulP family
